EMBL GEMs Actinoalloteichus cyanogriseus NRRL B 2194: Membrane bioenergetics
Organism: Actinoalloteichus cyanogriseus NRRL B 2194
3 reactions and 4 genes.
The model file names no subsystems; reactions are grouped by the subsystem or pathway that their identifiers have in BiGG, VMH, KEGG or MetaCyc, so a group may be only a fragment of its pathway.

reaction | equation | compartment | EC | gene rule | PMID
FMNRy: FMN reductase  NADPH dependent | FMN + H+ + Nicotinamide adenine dinucleotide phosphate - reduced → Nicotinamide adenine dinucleotide phosphate + Flavin mononucleotide reduced | cytosol | - | - | -
NADH4: NADH dehydrogenase  Menaquinone 7  no proton | H+ + Nicotinamide adenine dinucleotide - reduced + Menaquinone 7 → Nicotinamide adenine dinucleotide + Menaquinol 7 | cytosol | - | WP_026417377.1 or WP_026418972.1 | -
NTR3B: Nitrate reductase | 2 H+ [cytosol] + Nitrate [cytosol] + Menaquinol 7 [cytosol] → H2O [cytosol] + Nitrite [cytosol] + 2 H+ [extracellular space] + Menaquinone 7 [cytosol] | several | - | WP_051712930.1 and WP_081715396.1 | -

Genes: WP_026417377.1, WP_026418972.1, WP_051712930.1, WP_081715396.1